Carbohydrate-active enzymes of one genome, by CAZy family (locus or protein name [GenBank protein]).
Glycoside Hydrolases (GH) in 33 proteins; GlycosylTransferases (GT) in 28 proteins; Carbohydrate Esterases (CE) in 2 proteins; Carbohydrate-Binding Modules (CBM) in 9 proteins

GH2
  QEV03_00980 [WZJ32695.1]
  QEV03_01470 [WZJ32786.1]
  QEV03_09875 (UidA) [WZJ32459.1]
  QEV03_01420 [WZJ32776.1]
  QEV03_01370 [WZJ32766.1]
GH3
  QEV03_09865 [WZJ32457.1]
GH13
  QEV03_01105 [WZJ32717.1]
  QEV03_05270 [WZJ31600.1]
  QEV03_00275 [WZJ32560.1]
  QEV03_05100 [WZJ31567.1]
  QEV03_00280 (TreS) [WZJ32561.1]
  QEV03_08615 (TreY) [WZJ32216.1]
  QEV03_05080 [WZJ31563.1]
  QEV03_00320 [WZJ32568.1]
  QEV03_02420 [WZJ32965.1]
GH16
  QEV03_02700 [WZJ33012.1]
GH20+CBM32
  QEV03_01380 (fragment) [WZJ32768.1]
GH29
  QEV03_03675 [WZJ33198.1]
GH31
  QEV03_01560 (YicI) [WZJ32803.1]
  QEV03_05265 [WZJ31599.1]
GH33
  QEV03_06435 [WZJ31823.1]
GH36
  QEV03_02720 [WZJ33016.1]
GH63
  QEV03_01445 [WZJ32781.1]
GH77
  QEV03_09970 (MalQ) [WZJ32474.1]
GH112
  QEV03_03620 (GnpA) [WZJ33187.1]
GH123
  QEV03_04235 [WZJ33304.1]
GT2
  QEV03_05585 [WZJ31660.1]
  QEV03_05430 [WZJ31631.1]
  QEV03_02540 [WZJ32986.1]
  QEV03_10035 [WZJ32484.1]
  QEV03_10025 [WZJ32482.1]
  QEV03_08230 [WZJ32148.1]
  QEV03_10065 [WZJ32490.1]
  QEV03_05450 [WZJ31635.1]
  QEV03_05435 [WZJ31632.1]
  QEV03_05535 [WZJ31651.1]
  QEV03_10050 [WZJ32487.1]
GT4
  QEV03_05505 [WZJ31645.1]
  QEV03_06915 [WZJ31908.1]
  QEV03_07835 (GlgA) [WZJ32081.1]
  QEV03_10080 [WZJ32493.1]
  QEV03_08535 [WZJ32206.1]
  QEV03_05490 [WZJ31642.1]
  QEV03_05545 [WZJ31653.1]
  QEV03_05480 [WZJ31640.1]
GT28
  QEV03_09280 (MurG) [WZJ32343.1]
GT35
  QEV03_00245 [WZJ32554.1]
GT39
  QEV03_04755 [WZJ33471.1]
GT51
  QEV03_03200 [WZJ33105.1]
  QEV03_02405 [WZJ32963.1]
GT119
  QEV03_03010 [WZJ33072.1]
  QEV03_09285 [WZJ32344.1]
GTnc
  QEV03_05530 [WZJ31650.1]
  QEV03_05475 [WZJ31639.1]
CE9
  QEV03_00555 [WZJ32612.1]
CE14
  QEV03_04965 (McA) [WZJ31541.1]
CBM32+GH101+CBM32
  QEV03_00195 [WZJ32544.1]
CBM32+GH20+CBM32
  QEV03_00190 [WZJ32543.1]
CBM48+GH13
  QEV03_00290 (GlgB) [WZJ32563.1]
  QEV03_00235 (GlgX) [WZJ32552.1]
  QEV03_08620 (TreZ) [WZJ32217.1]
  QEV03_08610 (GlgX) [WZJ32215.1]
CBM50
  QEV03_00680 [WZJ32637.1]
CBM50+CBM50+CBM50+GH23
  QEV03_08755 [WZJ32243.1]

The entry described above is Trueperella pyogenes 12KM1080.